MapMan bin: Lipid metabolism > fatty acid biosynthesis > citrate shuttle > MPC pyruvate carrier complex > component MPC1
Species: Petunia axillaris
Database: MapMan bin assignment (PLAZA 5.0)
Identifier: 5.1.1.5.1
Parent bin: Lipid metabolism > fatty acid biosynthesis > citrate shuttle > MPC pyruvate carrier complex

Genes assigned to this bin (4):
Peaxi162Scf00536g00035, Peaxi162Scf00074g00542, Peaxi162Scf00763g00327, Peaxi162Scf00479g00210
